Gut microbiome atlas model msp_0647, a genome-scale metabolic model of Clostridia bacterium UC5.1-2E3 (metagenomic species pangenome msp_0647): subsystems with one or two reactions
The model file names no subsystems; reactions are grouped by the subsystem or pathway that their identifiers have in BiGG, VMH, KEGG or MetaCyc, so a group may be only a fragment of its pathway.

(aminomethyl)phosphonate degradation
- H2O + PPi -> 2 Phosphate + 2 H+ in the cytosol. Pyrophosphate phosphohydrolase (EC 3.6.1.1), no gene assigned.

Carbon fixation pathways in prokaryotes
- Acetyl-CoA + Oxaloacetate -> (3S)-Citryl-CoA in the cytosol. (3S)-Citryl-CoA oxaloacetate-lyase (EC 4.1.3.34), no gene assigned.

S-methyl-5-thio-alpha-D-ribose 1-phosphate degradation II
- MTTL + O-Acetyl-L-homoserine -> Acetate + L-Methionine + H+ in the cytosol. O-Acetyl-L-homoserine acetate-lyase (adding methanethiol) (EC 2.5.1.49, 4.2.99.10), no gene assigned.

Phosphonate and phosphinate metabolism
- Phosphoenolpyruvate -> H+ + 3-Phosphonopyruvate in the cytosol. Phosphoenolpyruvate 2,3-phosphonomutase (EC 5.4.2.9), no gene assigned.
- Pyruvate + Ciliatine <-> L-Alanine + Phosphonoacetaldehyde in the cytosol. (2-Aminoethyl)phosphonate:pyruvate aminotransferase (EC 2.6.1.37), no gene assigned.

beta-Alanine metabolism
- 3-Hydroxypropanoyl-CoA <-> H2O + Acrylyl-CoA in the cytosol. 3-Hydroxypropionyl-CoA hydro-lyase (EC 4.2.1.17), no gene assigned.
- Acrylyl-CoA + FADH2 -> FAD + Propionyl-CoA in the cytosol. Propanoyl-CoA:(acceptor) 2,3-oxidoreductase (EC 1.3.99.3), no gene assigned.

glycerol degradation V
- Phosphoenolpyruvate + Glycerone -> Pyruvate + Glycerone-phosphate in the cytosol. Phosphoenolpyruvate:glycerone phosphotransferase (EC 2.7.1.121), no gene assigned.

choline-O-sulfate degradation
- H2O + Choline sulfate -> Sulfate + H+ + Choline in the cytosol. Choline sulfate sulfohydrolase (EC 3.1.6.6), no gene assigned.

Carbon fixation in photosynthetic organisms
- D-fructose-6-phosphate + Glyceraldehyde3-phosphate <-> D-Xylulose5-phosphate + D-Erythrose4-phosphate in the cytosol. D-Fructose 6-phosphate:D-glyceraldehyde-3-phosphate glycolaldehyde (EC 2.2.1.1), no gene assigned.
- Sedoheptulose 1,7-bisphosphate <-> Glycerone-phosphate + D-Erythrose4-phosphate in the cytosol. Sedoheptulose 1,7-bisphosphate D-glyceraldehyde-3-phosphate-lyase (EC 4.1.2.13), no gene assigned.

Citrate cycle (TCA cycle)
- L-Malate <-> H2O + Fumarate in the cytosol. (S)-Malate hydro-lyase (EC 4.2.1.2), no gene assigned.
- Succinate + Q <-> Fumarate + QH2 in the cytosol. Succinate:ubiquinone oxidoreductase (EC 1.3.5.1), no gene assigned.

Inositol phosphate metabolism
- H2O + Inositol 1-phosphate -> Phosphate + H+ + L-Inositol in the cytosol. myo-Inositol 1-phosphate phosphahydrolase (EC 3.1.3.25), no gene assigned.
- H2O + Inositol 4-phosphate -> Phosphate + H+ + L-Inositol in the cytosol. myo-Inositol 4-phosphate phosphahydrolase (EC 3.1.3.25), no gene assigned.

Toluene degradation
- H2O + NAD + p-Hydroxybenzaldehyde -> NADH + 2 H+ + 4-Hydroxybenzoate in the cytosol. 4-hydroxybenzaldehyde:NAD+ oxidoreductase (EC 1.2.1.28, 1.2.1.64, 1.2.1.67), no gene assigned.

Biosynthesis of siderophore group nonribosomal peptides
- NAD + 2,3-Dihydroxy-2,3-dihydrobenzoate -> NADH + H+ + 2,3-Dihydroxybenzoate in the cytosol. 2,3-dihydro-2,3-dihydroxybenzoate:NAD+ oxidoreductase (EC 1.3.1.28), no gene assigned.

succinoglycan biosynthesis
- UDP-galactose + Undecaprenylphosphate <-> UMP + alpha-D-Galactosyl-diphosphoundecaprenol in the cytosol. UDP galactose:undecaprenyl-phosphate galactose phosphotransferase (EC 2.7.8.6), no gene assigned.

L-idonate degradation
- NADH + H+ + 5-Dehydrogluconate -> NAD + GLCN in the cytosol. D-Gluconate:NAD+ 5-oxidoreductase (EC 1.1.1.69), no gene assigned.
- NADPH + H+ + 5-Dehydrogluconate -> NADP + GLCN in the cytosol. D-Gluconate:NADP+ 5-oxidoreductase (EC 1.1.1.69), no gene assigned.

sedoheptulose bisphosphate bypass
- ATP + Sedoheptulose7-phosphate -> ADP + Sedoheptulose 1,7-bisphosphate in the cytosol. ATP:Sedoheptulose 7-phosphate 1-phosphotransferase (EC 2.7.1.11), no gene assigned.

Retinol metabolism
- NADH + H+ + Retinal -> NAD + Retinol in the cytosol. Retinol:NAD+ oxidoreductase (EC 1.1.1.105, 1.1.1.1), no gene assigned.

Caprolactam degradation
- NADH + H+ + Cyclohexanone -> NAD + Hexalin in the cytosol. cyclohexanol:NAD+ oxidoreductase (EC 1.1.1.90, 1.1.1.245), no gene assigned.
- H2O + 2-Oxepanone -> H+ + 6-Hydroxyhexanoate in the cytosol. epsilon-Caprolactone lactonohydrolase (EC 3.1.1.17), no gene assigned.

L-lysine biosynthesis I
- Pyruvate + L-Aspartate4-semialdehyde -> 2 H2O + H+ + Dihydrodipicolinate in the cytosol. L-Aspartate-4-semialdehyde hydro-lyase (adding pyruvate and (EC 4.2.1.52), no gene assigned.

superpathway of pentose and pentitol degradation
- D-Arabinonate -> H2O + 2-Dehydro-3-deoxy-D-xylonate in the cytosol. D-Arabinonate hydro-lyase (EC 4.2.1.5), no gene assigned.

methylglyoxal degradation VI
- NADH + H+ + D-Lactaldehyde -> NAD + (R)-1,2-Propanediol in the cytosol. (R)-Propane-1,2-diol:NAD+ oxidoreductase (EC 1.1.1.77), no gene assigned.

Biotin metabolism
- ATP + CO2 + 7-8-Diaminononanoate -> ADP + Phosphate + 3 H+ + Dethiobiotin in the cytosol. 7,8-Diaminononanoate:carbon-dioxide cyclo-ligase (EC 6.3.3.3), no gene assigned.
- L-Alanine + H+ + Pimeloyl-CoA -> CoA + CO2 + 8-Amino-7-oxononanoate in the cytosol. 6-Carboxyhexanoyl-CoA:L-alanine C-carboxyhexanoyltransferase (EC 2.3.1.47), no gene assigned.

Lysine degradation
- Glycine + 4-Trimethylammoniobutanal <-> 3-Hydroxy-N6,N6,N6-trimethyl-L-lysine in the cytosol. 5,10-Methylenetetrahydrofolate:glycine hydroxymethyltransferase (EC 2.1.2.1, 4.1.2.-), no gene assigned.
- D-Lysine + 2-Oxo acid <-> H+ + 2-Oxo-6-aminocaproate + D-Amino acid in the cytosol. D-Lysine:2-oxocarboxylate aminotransferase (EC 2.6.1.21), no gene assigned.

Sphingolipid metabolism
- H2O + LacCer -> beta D-Galactose + Glucocerebroside in the cytosol. beta-D-Galactosyl-1,4-beta-D-glucosylceramide galactohydrolase (EC 3.2.1.23), no gene assigned.
- H2O + Digalactosylceramide -> Galactose + Cerebroside in the cytosol. Digalactosylceramide galactohydrolase (EC 3.2.1.22), no gene assigned.

Selenocompound metabolism
- 3 NADPH + 3 H+ + Selenite -> 3 H2O + 3 NADP + Selenide in the cytosol. Hydrogen selenide:NADP+ oxidoreductase (EC 1.8.1.-), no gene assigned.
- H2O + ATP + Selenide <-> Phosphate + AMP + 2 H+ + Selenophosphate in the cytosol. ATP:selenide, water phosphotransferase (EC 2.7.9.3), no gene assigned.

superpathway of seleno-compound metabolism
- O-Acetyl-L-serine + Selenide <-> Acetate + H+ + Selenocysteine in the cytosol. O3-Acetyl-L-serine acetate-lyase (adding hydrogen sulfide) (EC 2.5.1.47), no gene assigned.

arachidonate metabolites biosynthesis
- H2O + Leukotriene C4 <-> L-Glutamate + LTD4 in the cytosol. (5-Glutamyl)-peptide:amino-acid 5-glutamyltransferase (EC 2.3.2.2), no gene assigned.

acetyl-CoA fermentation to butanoate II
- NADPH + H+ + Acetoacetyl-CoA -> NADP + 3-Hydroxybutanoyl-CoA in the cytosol. (S)-3-Hydroxybutanoyl-CoA:NADP+ oxidoreductase (EC 1.1.1.157), no gene assigned.

unsaturated, even numbered fatty acid beta-oxidation
- H2O + Crotonyl-CoA <-> 3-Hydroxybutanoyl-CoA in the cytosol. rxn03874 (EC 4.2.1.17), no gene assigned.

Lipopolysaccharide biosynthesis
- H2O + D-Glycero-D-manno-heptose1-7-bisphosphate -> Phosphate + H+ + D-Glycero-D-manno-heptose1-phosphate in the cytosol. D-glycero-D-manno-heptose 1,7-bisphosphate phosphatase (EC 3.1.-.-), no gene assigned.

Biosynthesis of ansamycins
- ribose-5-phosphate + Aminofructose 6-phosphate -> Sedoheptulose7-phosphate + Iminoerythrose 4-phosphate in the cytosol. sedoheptulose-7-phosphate:D-glyceraldehyde-3-phosphate (EC 2.2.1.1), no gene assigned.

Naphthalene degradation
- NADH + H+ + 1-Naphthaldehyde -> NAD + 1-Naphthalenemethanol in the cytosol. alcohol:NAD+ oxidoreductase (EC 1.1.1.1), no gene assigned.
- NADH + H+ + 2-Naphthaldehyde -> NAD + (2-Naphthyl)methanol in the cytosol. alcohol:NAD+ oxidoreductase (EC 1.1.1.1), no gene assigned.

Metabolism of xenobiotics by cytochrome P450
- NADP + 1,2-Dihydronaphthalene-1,2-diol -> NADPH + H+ + 1,2-Naphthalenediol in the cytosol. 1,2-Dihydronaphthalene-1,2-diol dehydrogenase (EC 1.3.1.20), no gene assigned.
- NADH + H+ + Chloral hydrate -> H2O + NAD + Trichloroethanol in the cytosol. Trichloroethanol:NAD+ oxidoreductase (EC 1.1.1.1), no gene assigned.

formaldehyde oxidation II (glutathione-dependent)
- NADP + S-(Hydroxymethyl)glutathione -> NADPH + H+ + S-Formylglutathione in the cytosol. S-(hydroxymethyl)glutathione:NADP+ oxidoreductase (EC 1.1.1.284), no gene assigned.

oxalate degradation II
- Oxalate + Formyl-CoA <-> Formate + Oxalyl-CoA in the cytosol. formyl-CoA:oxalate CoA-transferase (EC 2.8.3.16), no gene assigned.

long-chain fatty acid activation
- ATP + CoA + H+ + Myristic acid -> PPi + AMP + Myristoyl-CoA in the cytosol. fatty-acid--CoA ligase (tetradecanoate) (EC 6.2.1.3), no gene assigned.

N-Glycan biosynthesis
- GDP-mannose + Dolichyl phosphate <-> GDP + Dolichyl phosphate D-mannose in the cytosol. GDPmannose:dolichyl-phosphate O-beta-D-mannosyltransferase (EC 2.4.1.83), no gene assigned.

Ether lipid metabolism
- Acyl-CoA + 1-Alkyl-sn-glycero-3-phosphate -> CoA + 2-Acyl-1-alkyl-sn-glycero-3-phosphate in the cytosol. Acetyl-CoA:1-alkyl-sn-glycero-3-phosphate 2-O-acetyltransferase (EC 2.3.1.51), no gene assigned.

UREA CYCLE
- 2 ATP + NH3 + H2CO3 -> 2 ADP + Phosphate + H+ + Carbamoylphosphate in the cytosol. rxn07456 (EC 6.3.5.5), no gene assigned.

Biosynthesis of unsaturated fatty acids
- NADPH + H+ + 3-Oxostearoyl-CoA -> NADP + 3-Hydroxystearoyl-CoA in the cytosol. rxn07573 (EC 1.1.1.-), no gene assigned.

Geraniol degradation
- 3-Hydroxy-3-(4-methylpent-3-en-1-yl)glutaryl-CoA <-> Acetate + 7-Methyl-3-oxo-6-octenoyl-CoA in the cytosol. 3-hydroxy-3-(4-methylpent-3-en-1-yl)glutaryl-CoA acetate-lyase (EC 4.1.99.-, 4.1.3.26), no gene assigned.
- H2O + (2E)-5-Methylhexa-2,4-dienoyl-CoA -> 3-Hydroxy-5-methylhex-4-enoyl-CoA in the cytosol. 3-hydroxy-5-methylhex-4-enoyl-CoA hydro-lyase (EC 4.2.1.17), no gene assigned.

superpathway of fatty acid biosynthesis II (plant)
- NADH + H+ + (2E)-Hexadecenoyl-[acp] -> NAD + Palmitoyl-ACP in the cytosol. enoyl-[acyl-carrier-protein] reductase (NADH) (n-C16:0) (EC 1.3.1.9), no gene assigned.
- H2O + Palmitoyl-ACP -> H+ + Palmitate + ACP in the cytosol. fatty-acyl-ACP hydrolase (EC 3.1.2.14), no gene assigned.

superpathway of branched chain amino acid biosynthesis
- NADPH + H+ + 2-Aceto-2-hydroxybutanoate -> NADP + 2,3-Dihydroxy-3-methylvalerate in the cytosol. ketol-acid reductoisomerase (2-Acetolactate) (EC 1.1.1.86), no gene assigned.

superpathway of phospholipid biosynthesis I (bacteria)
- Glycerol-3-phosphate + strcoa -> CoA + 1-octadecanoyl-sn-glycerol 3-phosphate in the cytosol. stearoyl-glycerol-3-phosphate O-acyltransferase (EC 2.3.1.15), no gene assigned.

Arachidonic acid metabolism
- Leukotriene C4 + Amino acid <-> LTD4 + 5-L-Glutamyl amino acid in the cytosol. (5-Glutamyl)-peptide:amino-acid 5-glutamyltransferase (EC 2.3.2.2), no gene assigned.

ketogluconate metabolism
- NADP + L-Sorbosonate <-> NADPH + H+ + 2,5-diketo-D-gluconate in the cytosol. 2-dehydro-L-idonate:NADP+ 5-oxidoreductase (EC 1.1.1.274), no gene assigned.

ATP biosynthesis
- ADP [cytosol] + Phosphate [cytosol] + 4 H+ [extracellularC] -> H2O [cytosol] + ATP [cytosol] + 3 H+ [cytosol]. ATP synthase (four protons for one ATP) (periplasm) (EC 3.6.3.14, 7.1.2.2), no gene assigned.

L-leucine degradation I
- ADP + Phosphate + Isovaleryl-CoA -> ATP + CoA + Isovaleric acid in the cytosol. 4-Methyl-2-oxopentanoate:NAD+ oxidoreductase (EC 1.2.1.25), no gene assigned.